Phosphatidylethanolamine biosynthesis in Gordonia oryzae

Class: Phospholipid metabolism. Proteins placed by automatic annotation (unreviewed entries).

Sub-pathway: phosphatidylethanolamine from CDP-diacylglycerol
Step 2 of 2: phosphatidylserine decarboxylase (EC 4.1.1.65). Genes: psd (EF294_17815, A0A3N4G455)
  a 1,2-diacyl-sn-glycero-3-phospho-L-serine + H(+) = a 1,2-diacyl-sn-glycero-3-phosphoethanolamine + CO2 [RHEA:20828]
